# Cationic antimicrobial peptide (CAMP) resistance - Paracoccus alcaliphilus
KEGG pathway palp01503
Organism: Paracoccus alcaliphilus (Prokaryotes > Bacteria > Alphaproteobacteria > Paracoccus)
Derived from the reference map by orthology, which does not show that the pathway is active here.
Class: Human Diseases > Drug resistance: antimicrobial

Interactions and regulation (reference wiring, genes placed by orthology):
* JHW40_10630 [acrA] group (JHW40_10630 [acrA], JHW40_14055 [acrA], JHW40_22105 [acrA], JHW40_22135 [acrA]) binds JHW40_10635 [acrB] group (JHW40_10635 [acrB], JHW40_14060 [acrB], JHW40_22100 [acrB], JHW40_22130 [acrB]).
* The complex of JHW40_10630 [acrA] group + JHW40_10635 [acrB] group binds JHW40_09695 [tolC].
* lpxA activates KDO2-lipid A.

Genes:
* lpxA (JHW40_13100): acyl-ACP--UDP-N-acetylglucosamine O-acyltransferase [K00677; EC 2.3.1.129]
* JHW40_16930: N-acetylmuramoyl-L-alanine amidase [K01448; EC 3.5.1.28]
* JHW40_10630: efflux RND transporter periplasmic adaptor subunit [K03585]
* JHW40_14055: efflux RND transporter periplasmic adaptor subunit [K03585]
* JHW40_22105: efflux RND transporter periplasmic adaptor subunit [K03585]
* JHW40_22135: efflux RND transporter periplasmic adaptor subunit [K03585]
* JHW40_09920: DegQ family serine endoprotease [K04771; EC 3.4.21.107]
* JHW40_09695: TolC family outer membrane protein [K12340]
* JHW40_10635: efflux RND transporter permease subunit [K18138]
* JHW40_14060: multidrug efflux RND transporter permease subunit [K18138]
* JHW40_22100: multidrug efflux RND transporter permease subunit [K18138]
* JHW40_22130: efflux RND transporter permease subunit [K18138]
